# Fatty acid biosynthesis - Diaphorobacter ruginosibacter
KEGG pathway drg00061
Organism: Diaphorobacter ruginosibacter (Prokaryotes > Bacteria > Betaproteobacteria > Diaphorobacter)
The steps and any description are KEGG's general ones. This genome's genes are matched to them by orthology.
Class: Metabolism > Lipid metabolism

Fatty acid biosynthesis, elongation (module M00083, complete in this genome):
1) Acetyl-[acyl-carrier protein] + Malonyl-[acyl-carrier protein] => Acetoacetyl-[acp]. Acetyl-[acyl-carrier protein] + Malonyl-[acyl-carrier protein] <=> Acetoacetyl-[acp] + CO2 + Acyl-carrier protein (R04355, EC 2.3.1.179, 2.3.1.41). Catalysed by 3-oxoacyl-[acyl-carrier-protein] synthase I: fabB (H9K76_02715); 3-oxoacyl-[acyl-carrier-protein] synthase II: fabF (H9K76_17490), fabF (H9K76_09585).
2) Acetoacetyl-[acp] <=> (3R)-3-Hydroxybutanoyl-[acyl-carrier protein]. (3R)-3-Hydroxybutanoyl-[acyl-carrier protein] + NADP+ <=> Acetoacetyl-[acp] + NADPH + H+ (R04533, EC 1.1.1.100). Catalysed by 3-oxoacyl-[acyl-carrier protein] reductase: H9K76_12540, fabG (H9K76_17500), H9K76_17730, H9K76_19000, H9K76_01400.
3) (3R)-3-Hydroxybutanoyl-[acyl-carrier protein] <=> But-2-enoyl-[acyl-carrier protein]. (3R)-3-Hydroxybutanoyl-[acyl-carrier protein] <=> But-2-enoyl-[acyl-carrier protein] + H2O (R04428, EC 4.2.1.59). Catalysed by 3-hydroxyacyl-[acyl-carrier protein] dehydratase / trans-2-decenoyl-[acyl-carrier protein] isomerase: fabA (H9K76_02710); 3-hydroxyacyl-[acyl-carrier-protein] dehydratase: fabZ (H9K76_15210).
4) But-2-enoyl-[acyl-carrier protein] <=> Butyryl-[acp]. Butyryl-[acp] + NAD+ <=> But-2-enoyl-[acyl-carrier protein] + NADH + H+ (R04429, EC 1.3.1.9). Catalysed by enoyl-[acyl-carrier protein] reductase I: fabI (H9K76_10345). Alternatively: Butyryl-[acp] + NADP+ <=> But-2-enoyl-[acyl-carrier protein] + NADPH + H+ (R04430, EC 1.3.1.10). Catalysed by enoyl-[acyl-carrier protein] reductase I: fabI.
5) Butyryl-[acp] + Malonyl-[acyl-carrier protein] => 3-Oxohexanoyl-[acp]. Butyryl-[acp] + Malonyl-[acyl-carrier protein] <=> 3-Oxohexanoyl-[acp] + CO2 + Acyl-carrier protein (R04952, EC 2.3.1.179, 2.3.1.41). Catalysed by 3-oxoacyl-[acyl-carrier-protein] synthase I: fabB; 3-oxoacyl-[acyl-carrier-protein] synthase II: fabF.
6) 3-Oxohexanoyl-[acp] <=> (3R)-3-Hydroxyhexanoyl-[acyl-carrier protein]. (3R)-3-Hydroxyhexanoyl-[acyl-carrier protein] + NADP+ <=> 3-Oxohexanoyl-[acp] + NADPH + H+ (R04953, EC 1.1.1.100). Catalysed by 3-oxoacyl-[acyl-carrier protein] reductase: H9K76_12540, fabG, H9K76_17730, H9K76_19000, H9K76_01400.
7) (3R)-3-Hydroxyhexanoyl-[acyl-carrier protein] <=> trans-Hex-2-enoyl-[acp]. (3R)-3-Hydroxyhexanoyl-[acyl-carrier protein] <=> trans-Hex-2-enoyl-[acp] + H2O (R04954, EC 4.2.1.59). Catalysed by 3-hydroxyacyl-[acyl-carrier protein] dehydratase / trans-2-decenoyl-[acyl-carrier protein] isomerase: fabA; 3-hydroxyacyl-[acyl-carrier-protein] dehydratase: fabZ.
8) trans-Hex-2-enoyl-[acp] <=> Hexanoyl-[acp]. Hexanoyl-[acp] + NAD+ <=> trans-Hex-2-enoyl-[acp] + NADH + H+ (R04955, EC 1.3.1.9). Catalysed by enoyl-[acyl-carrier protein] reductase I: fabI. Alternatively: Hexanoyl-[acp] + NADP+ <=> trans-Hex-2-enoyl-[acp] + NADPH + H+ (R04956, EC 1.3.1.10). Catalysed by enoyl-[acyl-carrier protein] reductase I: fabI.
9) Hexanoyl-[acp] + Malonyl-[acyl-carrier protein] => 3-Oxooctanoyl-[acp]. Hexanoyl-[acp] + Malonyl-[acyl-carrier protein] <=> 3-Oxooctanoyl-[acp] + CO2 + Acyl-carrier protein (R04957, EC 2.3.1.179, 2.3.1.41). Catalysed by 3-oxoacyl-[acyl-carrier-protein] synthase I: fabB; 3-oxoacyl-[acyl-carrier-protein] synthase II: fabF.
10) 3-Oxooctanoyl-[acp] <=> (3R)-3-Hydroxyoctanoyl-[acyl-carrier protein]. (3R)-3-Hydroxyoctanoyl-[acyl-carrier protein] + NADP+ <=> 3-Oxooctanoyl-[acp] + NADPH + H+ (R04536, EC 1.1.1.100). Catalysed by 3-oxoacyl-[acyl-carrier protein] reductase: H9K76_12540, fabG, H9K76_17730, H9K76_19000, H9K76_01400.
11) (3R)-3-Hydroxyoctanoyl-[acyl-carrier protein] <=> trans-Oct-2-enoyl-[acp]. (3R)-3-Hydroxyoctanoyl-[acyl-carrier protein] <=> trans-Oct-2-enoyl-[acp] + H2O (R04537, EC 4.2.1.59). Catalysed by 3-hydroxyacyl-[acyl-carrier protein] dehydratase / trans-2-decenoyl-[acyl-carrier protein] isomerase: fabA; 3-hydroxyacyl-[acyl-carrier-protein] dehydratase: fabZ.
12) trans-Oct-2-enoyl-[acp] <=> Octanoyl-[acp]. Octanoyl-[acp] + NAD+ <=> trans-Oct-2-enoyl-[acp] + NADH + H+ (R04958, EC 1.3.1.9). Catalysed by enoyl-[acyl-carrier protein] reductase I: fabI. Alternatively: Octanoyl-[acp] + NADP+ <=> trans-Oct-2-enoyl-[acp] + NADPH + H+ (R04959, EC 1.3.1.10). Catalysed by enoyl-[acyl-carrier protein] reductase I: fabI.
13) Octanoyl-[acp] + Malonyl-[acyl-carrier protein] => 3-Oxodecanoyl-[acp]. Octanoyl-[acp] + Malonyl-[acyl-carrier protein] <=> 3-Oxodecanoyl-[acp] + CO2 + Acyl-carrier protein (R04960, EC 2.3.1.179, 2.3.1.41). Catalysed by 3-oxoacyl-[acyl-carrier-protein] synthase I: fabB; 3-oxoacyl-[acyl-carrier-protein] synthase II: fabF.
14) 3-Oxodecanoyl-[acp] <=> (3R)-3-Hydroxydecanoyl-[acyl-carrier protein]. (3R)-3-Hydroxydecanoyl-[acyl-carrier protein] + NADP+ <=> 3-Oxodecanoyl-[acp] + NADPH (R04534, EC 1.1.1.100). Catalysed by 3-oxoacyl-[acyl-carrier protein] reductase: H9K76_12540, fabG, H9K76_17730, H9K76_19000, H9K76_01400.
15) (3R)-3-Hydroxydecanoyl-[acyl-carrier protein] <=> trans-Dec-2-enoyl-[acp]. (3R)-3-Hydroxydecanoyl-[acyl-carrier protein] <=> trans-Dec-2-enoyl-[acp] + H2O (R04535, EC 4.2.1.59). Catalysed by 3-hydroxyacyl-[acyl-carrier protein] dehydratase / trans-2-decenoyl-[acyl-carrier protein] isomerase: fabA; 3-hydroxyacyl-[acyl-carrier-protein] dehydratase: fabZ.
16) trans-Dec-2-enoyl-[acp] <=> Decanoyl-[acp]. Decanoyl-[acp] + NAD+ <=> trans-Dec-2-enoyl-[acp] + NADH + H+ (R04961, EC 1.3.1.9). Catalysed by enoyl-[acyl-carrier protein] reductase I: fabI. Alternatively: Decanoyl-[acp] + NADP+ <=> trans-Dec-2-enoyl-[acp] + NADPH + H+ (R04962, EC 1.3.1.10). Catalysed by enoyl-[acyl-carrier protein] reductase I: fabI.
17) Decanoyl-[acp] + Malonyl-[acyl-carrier protein] => 3-Oxododecanoyl-[acp]. Decanoyl-[acp] + Malonyl-[acyl-carrier protein] <=> 3-Oxododecanoyl-[acp] + CO2 + Acyl-carrier protein (R04963, EC 2.3.1.179, 2.3.1.41). Catalysed by 3-oxoacyl-[acyl-carrier-protein] synthase I: fabB; 3-oxoacyl-[acyl-carrier-protein] synthase II: fabF.
18) 3-Oxododecanoyl-[acp] <=> (3R)-3-Hydroxydodecanoyl-[acyl-carrier protein]. (3R)-3-Hydroxydodecanoyl-[acyl-carrier protein] + NADP+ <=> 3-Oxododecanoyl-[acp] + NADPH + H+ (R04964, EC 1.1.1.100). Catalysed by 3-oxoacyl-[acyl-carrier protein] reductase: H9K76_12540, fabG, H9K76_17730, H9K76_19000, H9K76_01400.
19) (3R)-3-Hydroxydodecanoyl-[acyl-carrier protein] <=> trans-Dodec-2-enoyl-[acp]. (3R)-3-Hydroxydodecanoyl-[acyl-carrier protein] <=> trans-Dodec-2-enoyl-[acp] + H2O (R04965, EC 4.2.1.59). Catalysed by 3-hydroxyacyl-[acyl-carrier protein] dehydratase / trans-2-decenoyl-[acyl-carrier protein] isomerase: fabA; 3-hydroxyacyl-[acyl-carrier-protein] dehydratase: fabZ.
20) trans-Dodec-2-enoyl-[acp] <=> Dodecanoyl-[acyl-carrier protein]. Dodecanoyl-[acyl-carrier protein] + NAD+ <=> trans-Dodec-2-enoyl-[acp] + NADH + H+ (R04724, EC 1.3.1.9). Catalysed by enoyl-[acyl-carrier protein] reductase I: fabI. Alternatively: Dodecanoyl-[acyl-carrier protein] + NADP+ <=> trans-Dodec-2-enoyl-[acp] + NADPH + H+ (R04725, EC 1.3.1.10). Catalysed by enoyl-[acyl-carrier protein] reductase I: fabI.
21) Dodecanoyl-[acyl-carrier protein] + Malonyl-[acyl-carrier protein] => 3-Oxotetradecanoyl-[acp]. Dodecanoyl-[acyl-carrier protein] + Malonyl-[acyl-carrier protein] <=> 3-Oxotetradecanoyl-[acp] + CO2 + Acyl-carrier protein (R04726, EC 2.3.1.179, 2.3.1.41). Catalysed by 3-oxoacyl-[acyl-carrier-protein] synthase I: fabB; 3-oxoacyl-[acyl-carrier-protein] synthase II: fabF.
22) 3-Oxotetradecanoyl-[acp] <=> (3R)-3-Hydroxytetradecanoyl-[acyl-carrier protein]. (3R)-3-Hydroxytetradecanoyl-[acyl-carrier protein] + NADP+ <=> 3-Oxotetradecanoyl-[acp] + NADPH + H+ (R04566, EC 1.1.1.100). Catalysed by 3-oxoacyl-[acyl-carrier protein] reductase: H9K76_12540, fabG, H9K76_17730, H9K76_19000, H9K76_01400.
23) (3R)-3-Hydroxytetradecanoyl-[acyl-carrier protein] <=> trans-Tetradec-2-enoyl-[acp]. (3R)-3-Hydroxytetradecanoyl-[acyl-carrier protein] <=> trans-Tetradec-2-enoyl-[acp] + H2O (R04568, EC 4.2.1.59). Catalysed by 3-hydroxyacyl-[acyl-carrier protein] dehydratase / trans-2-decenoyl-[acyl-carrier protein] isomerase: fabA; 3-hydroxyacyl-[acyl-carrier-protein] dehydratase: fabZ.
24) trans-Tetradec-2-enoyl-[acp] <=> Tetradecanoyl-[acp]. Tetradecanoyl-[acp] + NAD+ <=> trans-Tetradec-2-enoyl-[acp] + NADH + H+ (R04966, EC 1.3.1.9). Catalysed by enoyl-[acyl-carrier protein] reductase I: fabI. Alternatively: Tetradecanoyl-[acp] + NADP+ <=> trans-Tetradec-2-enoyl-[acp] + NADPH + H+ (R04967, EC 1.3.1.10). Catalysed by enoyl-[acyl-carrier protein] reductase I: fabI.
25) Tetradecanoyl-[acp] + Malonyl-[acyl-carrier protein] => 3-Oxohexadecanoyl-[acp]. Tetradecanoyl-[acp] + Malonyl-[acyl-carrier protein] <=> 3-Oxohexadecanoyl-[acp] + CO2 + Acyl-carrier protein (R04968, EC 2.3.1.179, 2.3.1.41). Catalysed by 3-oxoacyl-[acyl-carrier-protein] synthase I: fabB; 3-oxoacyl-[acyl-carrier-protein] synthase II: fabF.
26) 3-Oxohexadecanoyl-[acp] <=> (3R)-3-Hydroxypalmitoyl-[acyl-carrier protein]. (3R)-3-Hydroxypalmitoyl-[acyl-carrier protein] + NADP+ <=> 3-Oxohexadecanoyl-[acp] + NADPH + H+ (R04543, EC 1.1.1.100). Catalysed by 3-oxoacyl-[acyl-carrier protein] reductase: H9K76_12540, fabG, H9K76_17730, H9K76_19000, H9K76_01400.
27) (3R)-3-Hydroxypalmitoyl-[acyl-carrier protein] <=> trans-Hexadec-2-enoyl-[acp]. (3R)-3-Hydroxypalmitoyl-[acyl-carrier protein] <=> trans-Hexadec-2-enoyl-[acp] + H2O (R04544, EC 4.2.1.59). Catalysed by 3-hydroxyacyl-[acyl-carrier protein] dehydratase / trans-2-decenoyl-[acyl-carrier protein] isomerase: fabA; 3-hydroxyacyl-[acyl-carrier-protein] dehydratase: fabZ.
28) trans-Hexadec-2-enoyl-[acp] <=> Hexadecanoyl-[acp]. Hexadecanoyl-[acp] + NAD+ <=> trans-Hexadec-2-enoyl-[acp] + NADH + H+ (R04969, EC 1.3.1.9). Catalysed by enoyl-[acyl-carrier protein] reductase I: fabI. Alternatively: Hexadecanoyl-[acp] + NADP+ <=> trans-Hexadec-2-enoyl-[acp] + NADPH + H+ (R04970, EC 1.3.1.10). Catalysed by enoyl-[acyl-carrier protein] reductase I: fabI.

Fatty acid biosynthesis, initiation (module M00082, complete in this genome):
1) Acetyl-CoA <=> Malonyl-CoA. ATP + Acetyl-CoA + HCO3- <=> ADP + Orthophosphate + Malonyl-CoA (R00742, EC 6.4.1.2). Catalysed by acetyl-CoA carboxylase, biotin carboxylase subunit: accC (H9K76_10285), accC (H9K76_19550), H9K76_07950; acetyl-CoA carboxylase carboxyl transferase subunit alpha: H9K76_14245; acetyl-CoA carboxylase carboxyl transferase subunit beta: H9K76_17320; acetyl-CoA carboxylase biotin carboxyl carrier protein: H9K76_10260, accB (H9K76_10280), H9K76_19555; acetyl-CoA/propionyl-CoA/long-chain acyl-CoA carboxylase, biotin carboxylase, biotin carboxyl carrier protein: H9K76_02450.
2) Malonyl-CoA => Malonyl-[acyl-carrier protein]. Malonyl-CoA + Acyl-carrier protein <=> CoA + Malonyl-[acyl-carrier protein] (R01626, EC 2.3.1.39). Catalysed by [acyl-carrier-protein] S-malonyltransferase: fabD (H9K76_17505).
3) From the substrate of step 1: Acetyl-CoA => Acetyl-[acyl-carrier protein]. Reaction R01624. No gene is listed for this step.
4) Acetyl-[acyl-carrier protein] + Malonyl-[acyl-carrier protein] => Acetoacetyl-[acp]. Reaction R04355 (fabB, fabF), as in step 1 of module M00083.
* Alternative to steps 3-4: Acetyl-CoA + Malonyl-[acyl-carrier protein] => Acetoacetyl-[acp]. Acetyl-CoA + Malonyl-[acyl-carrier protein] <=> Acetoacetyl-[acp] + CoA + CO2 (R10707, EC 2.3.1.180). Catalysed by 3-oxoacyl-[acyl-carrier-protein] synthase III: H9K76_17510.

Further reactions:
* Hexadecanoic acid => Palmitoyl-CoA. ATP + Hexadecanoic acid + CoA <=> AMP + Palmitoyl-CoA + Diphosphate (R01280, EC 6.2.1.3). Catalysed by long-chain-fatty-acid---CoA ligase: H9K76_10115, H9K76_11210, H9K76_22000, H9K76_02270, H9K76_08205, H9K76_09120.
* Acyl-[acyl-carrier protein] + Malonyl-[acyl-carrier protein] => 3-Oxoacyl-[acyl-carrier protein]. Acyl-[acyl-carrier protein] + Malonyl-[acyl-carrier protein] <=> 3-Oxoacyl-[acyl-carrier protein] + CO2 + Acyl-carrier protein (R02768, EC 2.3.1.179, 2.3.1.41). Catalysed by 3-oxoacyl-[acyl-carrier-protein] synthase I: fabB; 3-oxoacyl-[acyl-carrier-protein] synthase II: fabF.
* 3-Oxoacyl-[acyl-carrier protein] <=> (3R)-3-Hydroxyacyl-[acyl-carrier protein]. (3R)-3-Hydroxyacyl-[acyl-carrier protein] + NADP+ <=> 3-Oxoacyl-[acyl-carrier protein] + NADPH + H+ (R02767, EC 1.1.1.100). Catalysed by 3-oxoacyl-[acyl-carrier protein] reductase: H9K76_12540, fabG, H9K76_17730, H9K76_19000, H9K76_01400.
* (3R)-3-Hydroxyacyl-[acyl-carrier protein] <=> trans-2,3-Dehydroacyl-[acyl-carrier protein]. (3R)-3-Hydroxyacyl-[acyl-carrier protein] <=> trans-2,3-Dehydroacyl-[acyl-carrier protein] + H2O (R10208, EC 4.2.1.59). Catalysed by 3-hydroxyacyl-[acyl-carrier protein] dehydratase / trans-2-decenoyl-[acyl-carrier protein] isomerase: fabA; 3-hydroxyacyl-[acyl-carrier-protein] dehydratase: fabZ.
* trans-2,3-Dehydroacyl-[acyl-carrier protein] <=> Acyl-[acyl-carrier protein]. Acyl-[acyl-carrier protein] + NAD+ <=> trans-2,3-Dehydroacyl-[acyl-carrier protein] + NADH + H+ (R01403, EC 1.3.1.9). Catalysed by enoyl-[acyl-carrier protein] reductase I: fabI.
* trans-2,3-Dehydroacyl-[acyl-carrier protein] <=> Acyl-[acyl-carrier protein]. Acyl-[acyl-carrier protein] + NADP+ <=> trans-2,3-Dehydroacyl-[acyl-carrier protein] + NADPH + H+ (R01404, EC 1.3.1.10). Catalysed by enoyl-[acyl-carrier protein] reductase I: fabI.
* Hexadecanoyl-[acp] + Malonyl-[acyl-carrier protein] => 3-Oxostearoyl-[acp]. Hexadecanoyl-[acp] + Malonyl-[acyl-carrier protein] <=> 3-Oxostearoyl-[acp] + Acyl-carrier protein + CO2 (R07762, EC 2.3.1.179, 2.3.1.41). Catalysed by 3-oxoacyl-[acyl-carrier-protein] synthase I: fabB; 3-oxoacyl-[acyl-carrier-protein] synthase II: fabF.
* 3-Oxostearoyl-[acp] <=> (3R)-3-Hydroxyoctadecanoyl-[acyl-carrier protein]. 3-Oxostearoyl-[acp] + NADPH + H+ <=> (3R)-3-Hydroxyoctadecanoyl-[acyl-carrier protein] + NADP+ (R07763, EC 1.1.1.100). Catalysed by 3-oxoacyl-[acyl-carrier protein] reductase: H9K76_12540, fabG, H9K76_17730, H9K76_19000, H9K76_01400.
* (3R)-3-Hydroxyoctadecanoyl-[acyl-carrier protein] <=> (2E)-Octadecenoyl-[acp]. (3R)-3-Hydroxyoctadecanoyl-[acyl-carrier protein] <=> (2E)-Octadecenoyl-[acp] + H2O (R07764, EC 2.3.1.-, 4.2.1.-). Catalysed by 3-hydroxyacyl-[acyl-carrier-protein] dehydratase: fabZ.
* (2E)-Octadecenoyl-[acp] <=> Octadecanoyl-[acyl-carrier protein]. (2E)-Octadecenoyl-[acp] + NADH + H+ <=> Octadecanoyl-[acyl-carrier protein] + NAD+ (R07765, EC 1.3.1.9). Catalysed by enoyl-[acyl-carrier protein] reductase I: fabI.
* trans-Dec-2-enoyl-[acp] <=> cis-Dec-3-enoyl-[acp] (R07639, EC 5.3.3.14). Catalysed by 3-hydroxyacyl-[acyl-carrier protein] dehydratase / trans-2-decenoyl-[acyl-carrier protein] isomerase: fabA.
* Long-chain fatty acid => Long-chain acyl-CoA. ATP + Long-chain fatty acid + CoA <=> AMP + Diphosphate + Long-chain acyl-CoA (R00390, EC 6.2.1.3). Catalysed by long-chain-fatty-acid---CoA ligase: H9K76_10115, H9K76_11210, H9K76_22000, H9K76_02270, H9K76_08205, H9K76_09120.

Compounds on the reference map, across all species:
Acetyl-CoA; Malonyl-CoA; Palmitoyl-CoA; Acyl-[acyl-carrier protein]; Acyl-carrier protein; Hexadecanoic acid; Malonate; Long-chain fatty acid; 3-Oxoacyl-[acyl-carrier protein]; trans-2,3-Dehydroacyl-[acyl-carrier protein]; (9Z)-Octadecenoic acid; Oleoyl-[acyl-carrier protein]; Malonyl-[acyl-carrier protein]; (3R)-3-Hydroxyacyl-[acyl-carrier protein]; Octadecanoic acid; Decanoic acid; Dodecanoic acid; Long-chain acyl-CoA; Acetyl-[acyl-carrier protein]; Octadecanoyl-[acyl-carrier protein]; cis-Dec-3-enoyl-[acp]; But-2-enoyl-[acyl-carrier protein]; (3R)-3-Hydroxybutanoyl-[acyl-carrier protein]; (3R)-3-Hydroxydecanoyl-[acyl-carrier protein]; (3R)-3-Hydroxyoctanoyl-[acyl-carrier protein]; (3R)-3-Hydroxypalmitoyl-[acyl-carrier protein]; (3R)-3-Hydroxytetradecanoyl-[acyl-carrier protein]; Dodecanoyl-[acyl-carrier protein]; Acetoacetyl-[acp]; Butyryl-[acp]; 3-Oxohexanoyl-[acp]; (3R)-3-Hydroxyhexanoyl-[acyl-carrier protein]; trans-Hex-2-enoyl-[acp]; Hexanoyl-[acp]; 3-Oxooctanoyl-[acp]; trans-Oct-2-enoyl-[acp]; Octanoyl-[acp]; 3-Oxodecanoyl-[acp]; trans-Dec-2-enoyl-[acp]; Decanoyl-[acp]; 3-Oxododecanoyl-[acp]; (3R)-3-Hydroxydodecanoyl-[acyl-carrier protein]; trans-Dodec-2-enoyl-[acp]; 3-Oxotetradecanoyl-[acp]; trans-Tetradec-2-enoyl-[acp]; Tetradecanoyl-[acp]; 3-Oxohexadecanoyl-[acp]; trans-Hexadec-2-enoyl-[acp]; Hexadecanoyl-[acp]; Octanoic acid; Tetradecanoic acid; (9Z)-Hexadecenoic acid; 3-Oxostearoyl-[acp]; (3R)-3-Hydroxyoctadecanoyl-[acyl-carrier protein]; (2E)-Octadecenoyl-[acp]; Hexadecenoyl-[acyl-carrier protein]; Long-chain acyl-[acyl-carrier protein]; n-7 Unsaturated acyl-[acyl-carrier protein]

Modules complete in this genome:
* beta-Oxidation, acyl-CoA synthesis (M00086)
* Fatty acid biosynthesis, initiation (M00082)
* Fatty acid biosynthesis, elongation (M00083)

Related pathways:
* Citrate cycle (TCA cycle); Fatty acid degradation; beta-Alanine metabolism; Glycerolipid metabolism; Glycerophospholipid metabolism; Pyruvate metabolism; Lipoic acid metabolism
